Organism: Oropetium thomaeum
Source: MapMan bin assignment (PLAZA 5.0)

Genes assigned to this bin (1):
- Ot_Chr3_g09057

MapMan bin: Vesicle trafficking > post-Golgi trafficking > clathrin coated vesicle (CCV) machinery > AP-4 vacuole cargo adaptor complex > large subunit epsilon (AP4E)
Identifier: 22.3.1.5.1
Parent bin: Vesicle trafficking > post-Golgi trafficking > clathrin coated vesicle (CCV) machinery > AP-4 vacuole cargo adaptor complex
